Anaplerotic Reactions in Syntrophomonas palmitatica JCM 14374
Subsystem of EMBL GEMs Syntrophomonas palmitatica JCM 14374, a genome-scale metabolic model of Syntrophomonas palmitatica JCM 14374. It holds 4 reactions and 2 genes.
The model file names no subsystems; reactions are grouped by the subsystem or pathway that their identifiers have in BiGG, VMH, KEGG or MetaCyc, so a group may be only a fragment of its pathway.

1. Isocitrate lyase, EC 4.1.3.1
   Isocitrate => Glyoxylate + Succinate  (cytosol)

2. Inorganic diphosphatase, EC 3.6.1.1
   H2O + Diphosphate => H+ + 2 Phosphate  (cytosol)
   Genes: WP_054695129.1 or WP_083453916.1

3. Inorganic triphosphatase, EC 3.6.1.25
   H2O + Inorganic triphosphate => H+ + Phosphate + Diphosphate  (cytosol)
   Genes: WP_083453916.1

4. Phosphoenolpyruvate carboxylase, EC 4.1.1.31
   CO2 + H2O + Phosphoenolpyruvate => H+ + Oxaloacetate + Phosphate  (cytosol)

Genes: WP_054695129.1, WP_083453916.1